L-phenylalanine biosynthesis in Acetoanaerobium noterae

Class: Amino-acid biosynthesis. Proteins placed by automatic annotation (unreviewed entries).

Sub-pathway: phenylpyruvate from prephenate
Step 1 of 1: prephenate dehydratase (EC 4.2.1.51); chorismate mutase (EC 5.4.99.5). Genes: SAMN02745120_1744 (A0A1T5BN00)
  prephenate + H(+) = 3-phenylpyruvate + CO2 + H2O [RHEA:21648]
  chorismate = prephenate [RHEA:13897]
